Organism: Haliangium ochraceum DSM 14365. Proteins placed by automatic annotation (unreviewed entries).

Other members. Genes: Hoch_3409 (D0LV70)

Pathway: isopentenyl diphosphate biosynthesis via mevalonate pathway (isoprenoid biosynthesis) in Haliangium ochraceum DSM 14365.
